Cytoskeleton organisation > nuclear dynamics > nuclear envelope to cytoskeleton bridging
Brassica oleracea, MapMan bin assignment (PLAZA 5.0)

Identifier: 20.4.1
Parent bin: Cytoskeleton organisation > nuclear dynamics
Child terms with annotated genes: Cytoskeleton organisation > nuclear dynamics > nuclear envelope to cytoskeleton bridging > actin cytoskeleton connecting factor (SINE) (4)

Cytoskeleton organisation > nuclear dynamics > nuclear envelope to cytoskeleton bridging > actin cytoskeleton connecting factor (SINE) (4):
- BolC1t05779H
- BolC5t34961H
- BolC1t05788H
- BolC9t53126H
